L-arabinan degradation in Rhizopus delemar RA 99-880

Class: Glycan metabolism. Proteins placed by automatic annotation (unreviewed entries).

Other members. Genes: RO3G_16783 (I1CUE3)
